Pyrimidine metabolism - Streptococcus australis
KEGG pathway saup00240
Organism: Streptococcus australis (Prokaryotes > Bacteria > Bacilli > Streptococcus)
Projected from a reference pathway through KEGG orthologs, so not all of it need apply to this organism.
Class: Metabolism > Nucleotide metabolism

De novo pyrimidine biosynthesis, glutamine (+ PRPP) => UMP (module M00051, partly present):
1. L-Glutamine => Carbamoyl phosphate. 2 ATP + L-Glutamine + HCO3- + H2O <=> 2 ADP + Orthophosphate + L-Glutamate + Carbamoyl phosphate (R00575, EC 6.3.5.5). Catalysed by carbamoyl-phosphate synthase large subunit: carB2 (NCTC3168_01602); carbamoyl-phosphate synthase small subunit: carA (NCTC3168_01601).
2. Carbamoyl phosphate => N-Carbamoyl-L-aspartate. Carbamoyl phosphate + L-Aspartate <=> Orthophosphate + N-Carbamoyl-L-aspartate (R01397, EC 2.1.3.2). Catalysed by aspartate carbamoyltransferase catalytic subunit: pyrB (NCTC3168_01600).
3. N-Carbamoyl-L-aspartate <=> (S)-Dihydroorotate. (S)-Dihydroorotate + H2O <=> N-Carbamoyl-L-aspartate (R01993, EC 3.5.2.3). Catalysed by dihydroorotase: pyrC (NCTC3168_01788).
4. (S)-Dihydroorotate <=> Orotate. (S)-Dihydroorotate + Fumarate <=> Orotate + Succinate (R01867, EC 1.3.98.1). Catalysed by dihydroorotate dehydrogenase (fumarate): pyrA (NCTC3168_01081). Alternatively: (S)-Dihydroorotate + NAD+ <=> Orotate + H+ + NADH (R01869, EC 1.3.1.14). Catalysed by dihydroorotate dehydrogenase electron transfer subunit: pyrK (NCTC3168_01796); dihydroorotate dehydrogenase (NAD+) catalytic subunit: pyrD (NCTC3168_01795).
5. Orotate + 5-Phospho-alpha-D-ribose 1-diphosphate <=> Orotidine 5'-phosphate. Orotidine 5'-phosphate + Diphosphate <=> Orotate + 5-Phospho-alpha-D-ribose 1-diphosphate (R01870, EC 2.4.2.10). Catalysed by orotate phosphoribosyltransferase: pyrE (NCTC3168_01793).
6. Orotidine 5'-phosphate => UMP. Orotidine 5'-phosphate <=> UMP + CO2 (R00965, EC 4.1.1.23). Catalysed by orotidine-5'-phosphate decarboxylase: pyrF (NCTC3168_01794).

Pyrimidine deoxyribonucleotide biosynthesis, UDP => dTTP (module M00938, partly present):
1. UDP => dUDP. dUDP + Thioredoxin disulfide + H2O <=> Thioredoxin + UDP (R02018, EC 1.17.4.1). Catalysed by ribonucleoside-diphosphate reductase alpha chain: nrdE (NCTC3168_00044); ribonucleoside-diphosphate reductase beta chain: nrdF (NCTC3168_00045).
2. dUDP <=> dUTP. Reaction R02331. No gene is listed for this step.
3. dUTP => dUMP. dUTP + H2O <=> dUMP + Diphosphate (R02100, EC 3.6.1.23). Catalysed by dUTP diphosphatase: dut (NCTC3168_00920).
4. dUMP => dTMP. dUMP + 5,10-Methylenetetrahydrofolate <=> Dihydrofolate + dTMP (R02101, EC 2.1.1.45). Catalysed by thymidylate synthase: thyA (NCTC3168_01629).
5. dTMP => dTDP. ATP + dTMP <=> ADP + dTDP (R02094, EC 2.7.4.9). Catalysed by dTMP kinase: tmk (NCTC3168_01272).
6. dTDP <=> dTTP. Reaction R02093. No gene is listed for this step.

Further reactions:
  3-Oxopropanoate => 3-Hydroxypropanoate. 3-Hydroxypropanoate + NADP+ <=> 3-Oxopropanoate + NADPH + H+ (R09289, EC 1.1.1.-). Catalysed by 3-hydroxy acid dehydrogenase / malonic semialdehyde reductase: ydfG (NCTC3168_01187).
  UMP <=> UDP. ATP + UMP <=> ADP + UDP (R00158, EC 2.7.4.22). Catalysed by uridylate kinase: pyrH (NCTC3168_01291).
  Uracil => UMP. UMP + Diphosphate <=> Uracil + 5-Phospho-alpha-D-ribose 1-diphosphate (R00966, EC 2.4.2.9). Catalysed by uracil phosphoribosyltransferase: upp (NCTC3168_01262); pyrimidine operon attenuation protein / uracil phosphoribosyltransferase: pyrR (NCTC3168_01599).
  UMP => Uridine. UMP + H2O <=> Uridine + Orthophosphate (R00963, EC 3.1.3.-). Catalysed by pyrimidine 5'-nucleotidase: yfnB (NCTC3168_01610).
  Uridine => UMP. ATP + Uridine <=> ADP + UMP (R00964, EC 2.7.1.48). Catalysed by uridine kinase: udK (NCTC3168_01931).
  Uridine => UMP. UTP + Uridine <=> UDP + UMP (R00967). Catalysed by uridine kinase: udK.
  Uridine => UMP. GTP + Uridine <=> GDP + UMP (R00968, EC 2.7.1.48). Catalysed by uridine kinase: udK.
  Uridine => UMP. ITP + Uridine <=> IDP + UMP (R00970). Catalysed by uridine kinase: udK.
  Uridine <=> Uracil. Uridine + Orthophosphate <=> Uracil + alpha-D-Ribose 1-phosphate (R01876, EC 2.4.2.2). Catalysed by pyrimidine-nucleoside phosphorylase: deoA (NCTC3168_01468).
  Uridine => UMP. dGTP + Uridine <=> dGDP + UMP (R01880). Catalysed by uridine kinase: udK.
  Uridine => UMP. dTTP + Uridine <=> dTDP + UMP (R02097). Catalysed by uridine kinase: udK.
  Uridine => UMP. dCTP + Uridine <=> dCDP + UMP (R02327). Catalysed by uridine kinase: udK.
  Uridine => UMP. dUTP + Uridine <=> dUDP + UMP (R02332). Catalysed by uridine kinase: udK.
  dUMP => dUDP. ATP + dUMP <=> ADP + dUDP (R02098, EC 2.7.4.9). Catalysed by dTMP kinase: tmk.
  dUMP => Deoxyuridine. dUMP + H2O <=> Deoxyuridine + Orthophosphate (R02102, EC 3.1.3.-). Catalysed by pyrimidine 5'-nucleotidase: yfnB.
  Deoxyuridine => dUMP. ATP + Deoxyuridine <=> ADP + dUMP (R02099, EC 2.7.1.21). Catalysed by thymidine kinase: tdk (NCTC3168_01671).
  Deoxyuridine <=> Uracil. Deoxyuridine + Orthophosphate <=> Uracil + 2-Deoxy-D-ribose 1-phosphate (R02484, EC 2.4.2.2). Catalysed by pyrimidine-nucleoside phosphorylase: deoA.
  dTMP => Thymidine. dTMP + H2O <=> Thymidine + Orthophosphate (R01569, EC 3.1.3.-). Catalysed by pyrimidine 5'-nucleotidase: yfnB.
  Thymidine => dTMP. ATP + Thymidine <=> ADP + dTMP (R01567, EC 2.7.1.21). Catalysed by thymidine kinase: tdk.
  Thymidine <=> Thymine + 2-Deoxy-D-ribose 1-phosphate. Thymidine + Orthophosphate <=> Thymine + 2-Deoxy-D-ribose 1-phosphate (R01570, EC 2.4.2.2). Catalysed by pyrimidine-nucleoside phosphorylase: deoA.
  UTP => dUTP. UTP + Formate <=> dUTP + CO2 + H2O (R11635, EC 1.1.98.6). Catalysed by ribonucleoside-triphosphate reductase (formate): nrdD_1 (NCTC3168_00656).
  Cytosine <=> Cytidine. Cytidine + Orthophosphate <=> Cytosine + alpha-D-Ribose 1-phosphate (R02296, EC 2.4.2.2). Catalysed by pyrimidine-nucleoside phosphorylase: deoA.
  Cytidine => CMP. ATP + Cytidine <=> ADP + CMP (R00513, EC 2.7.1.48). Catalysed by uridine kinase: udK.
  CMP => Cytidine. CMP + H2O <=> Cytidine + Orthophosphate (R00511, EC 3.1.3.-). Catalysed by pyrimidine 5'-nucleotidase: yfnB.
  Cytidine => CMP. UTP + Cytidine <=> UDP + CMP (R00516). Catalysed by uridine kinase: udK.
  CMP <=> CDP. ATP + CMP <=> ADP + CDP (R00512, EC 2.7.4.25). Catalysed by CMP/dCMP kinase: cmk (NCTC3168_01502).
  CDP => dCDP. dCDP + Thioredoxin disulfide + H2O <=> Thioredoxin + CDP (R02024, EC 1.17.4.1). Catalysed by ribonucleoside-diphosphate reductase alpha chain: nrdE; ribonucleoside-diphosphate reductase beta chain: nrdF.
  dCMP => dUMP. dCMP + H2O <=> dUMP + Ammonia (R01663, EC 3.5.4.12). Catalysed by dCMP deaminase: NCTC3168_01507.
  dCMP => Deoxycytidine. dCMP + H2O <=> Deoxycytidine + Orthophosphate (R01664, EC 3.1.3.-). Catalysed by pyrimidine 5'-nucleotidase: yfnB.
  dCMP <=> dCDP. ATP + dCMP <=> ADP + dCDP (R01665, EC 2.7.4.25). Catalysed by CMP/dCMP kinase: cmk.
  Deoxycytidine => Deoxyuridine. Deoxycytidine + H2O <=> Deoxyuridine + Ammonia (R02485, EC 3.5.4.5). Catalysed by cytidine deaminase: cdd (NCTC3168_01470).
  Cytidine => CMP. GTP + Cytidine <=> GDP + CMP (R00517, EC 2.7.1.48). Catalysed by uridine kinase: udK.
  Cytidine => CMP. dATP + Cytidine <=> dADP + CMP (R01548). Catalysed by uridine kinase: udK.
  Cytidine => Uridine. Cytidine + H2O <=> Uridine + Ammonia (R01878, EC 3.5.4.5). Catalysed by cytidine deaminase: cdd.
  Cytidine => CMP. dGTP + Cytidine <=> dGDP + CMP (R02091). Catalysed by uridine kinase: udK.
  Cytidine => CMP. dCTP + Cytidine <=> dCDP + CMP (R02371). Catalysed by uridine kinase: udK.
  Cytidine => CMP. dUTP + Cytidine <=> dUDP + CMP (R02372). Catalysed by uridine kinase: udK.
  CTP => dCTP. CTP + Formate <=> dCTP + CO2 + H2O (R11636, EC 1.1.98.6). Catalysed by ribonucleoside-triphosphate reductase (formate): nrdD_1.
  2',3'-Cyclic UMP => 3'-UMP. 2',3'-Cyclic UMP + H2O <=> 3'-UMP (R03538, EC 3.1.4.16). Catalysed by 2',3'-cyclic-nucleotide 2'-phosphodiesterase / 3'-nucleotidase: yfkN_1 (NCTC3168_00461).
  3'-UMP => Uridine. 3'-UMP + H2O <=> Uridine + Orthophosphate (R01877, EC 3.1.3.6). Catalysed by 2',3'-cyclic-nucleotide 2'-phosphodiesterase / 3'-nucleotidase: yfkN_1.
  2',3'-Cyclic CMP => 3'-CMP. 2',3'-Cyclic CMP + H2O <=> 3'-CMP (R03929, EC 3.1.4.16). Catalysed by 2',3'-cyclic-nucleotide 2'-phosphodiesterase / 3'-nucleotidase: yfkN_1.
  3'-CMP => Cytidine. 3'-CMP + H2O <=> Cytidine + Orthophosphate (R02370, EC 3.1.3.6). Catalysed by 2',3'-cyclic-nucleotide 2'-phosphodiesterase / 3'-nucleotidase: yfkN_1.
